Organism: Trochodendron aralioides
Source: MapMan bin assignment (PLAZA 5.0)

Genes assigned to this bin (3):
- TAR374G0136
- TAR622G1077
- TAR625G1159

MapMan bin: External stimuli response > pathogen > effector-triggered immunity (ETI) network > EDS1-PAD4/SAG101 signalling heterodimers > component EDS1
Identifier: 26.9.2.4.1
Parent bin: External stimuli response > pathogen > effector-triggered immunity (ETI) network > EDS1-PAD4/SAG101 signalling heterodimers
